MapMan bin: Cell cycle organisation > mitosis and meiosis > meiotic recombination > meiotic crossover > RTR Holliday junction dissolution complex > non-catalytic component RMI1
Species: Oryza sativa ssp. japonica
Database: MapMan bin assignment (PLAZA 5.0)
Identifier: 13.3.5.5.3.3
Parent bin: Cell cycle organisation > mitosis and meiosis > meiotic recombination > meiotic crossover > RTR Holliday junction dissolution complex

Genes assigned to this bin (1):
- LOC4335680 (recQ-mediated genome instability protein 1)
